Metabolic network rhea_HAEIN of Haemophilus influenzae (strain ATCC 51907 / DSM 11121 / KW20 / Rd): one group of reactions.

- H(+) (translocated) <=> H(+) [generic compartment 1]
- S-adenosyl-L-methionine + prephenate <=> carboxy-S-adenosyl-L-methionine + 3-phenylpyruvate + H2O [generic compartment 1]. Genes: HI_0319
- a ubiquinone + NADH <=> a ubiquinol + NAD(+) [generic compartment 1]. Genes: HI_0747
- a uridine in tRNA + NADPH <=> a 5,6-dihydrouridine in tRNA + NADP(+) [generic compartment 1]. Genes: HI_0979
- (3R)-hydroxydecanoyl-[ACP] <=> (2E)-decenoyl-[ACP] + H2O [generic compartment 1]. Genes: HI_1325
- uridine(341) in tmRNA + S-adenosyl-L-methionine <=> 5-methyluridine(341) in tmRNA + S-adenosyl-L-homocysteine [generic compartment 1]. Genes: HI_0848
- AH2 + pyruvate <=> (S)-lactate + A [generic compartment 1]. Genes: HI_1739.1
- a uridine in RNA <=> a pseudouridine in RNA [generic compartment 1]. Genes: HI_0042
- [protein-PII]-L-tyrosine + UMP <=> [protein-PII]-uridylyl-L-tyrosine + H2O [generic compartment 1]. Genes: HI_1719
- 5-hydroxyuridine(34) in tRNA + carboxy-S-adenosyl-L-methionine <=> 5-carboxymethoxyuridine(34) in tRNA + S-adenosyl-L-homocysteine [generic compartment 1]. Genes: HI_1351
- N(6),N(6),N(6)-trimethyl-L-lysyl-[protein] + 3 S-adenosyl-L-homocysteine <=> L-lysyl-[protein] + 3 S-adenosyl-L-methionine [generic compartment 1]. Genes: HI_0978
- a uridine in tRNA + NADH <=> a 5,6-dihydrouridine in tRNA + NAD(+) [generic compartment 1]. Genes: HI_0979
- 3-oxo-(5Z)-dodecenoyl-[ACP] + holo-[ACP] + CO2 <=> (3Z)-decenoyl-[ACP] + carboxyacetyl-[acyl-carrier protein] [generic compartment 1]. Genes: HI_1533
- cytidine(32) in tRNA + S-sulfanyl-L-cysteinyl-[cysteine desulfurase] + AH2 + ATP <=> L-cysteinyl-[cysteine desulfurase] + 2-thiocytidine(32) in tRNA + diphosphate + AMP + A [generic compartment 1]. Genes: HI_1371.1
- a 5'-end NAD(+)-phospho-ribonucleoside in mRNA + H2O <=> a 5'-end phospho-adenosine-phospho-ribonucleoside in mRNA + beta-nicotinamide D-ribonucleotide [generic compartment 1]. Genes: HI_0432
- reduced [flavodoxin] + glycyl-[protein] + S-adenosyl-L-methionine <=> semiquinone [flavodoxin] + glycin-2-yl radical-[protein] + 5'-deoxyadenosine + L-methionine [generic compartment 1]. Genes: HI_1155 or HI_0520
- NADH + 2 a quinone <=> NAD(+) + 2 a 1,4-benzosemiquinone [generic compartment 1]. Genes: HI_1366
- O-(5'-adenylyl)-L-tyrosyl-[protein] + ATP <=> O-[5'-(adenylyl-(5'->3')-adenylyl)]-L-tyrosyl-[protein] + diphosphate [generic compartment 1]. Genes: HI_0073
- N(6)-L-threonylcarbamoyladenosine(37) in tRNA + S-adenosyl-L-methionine <=> S-adenosyl-L-homocysteine + N(6)-methyl,N(6)-L-threonylcarbamoyladenosine(37) in tRNA [generic compartment 1]. Genes: HI_0510
- a tRNA with a 3' CCA end + 2 CTP + ATP <=> 3 diphosphate + a tRNA with a 3' CCACCA end [generic compartment 1]. Genes: HI_1606
- [protein]-peptidylproline (omega=0) <=> [protein]-peptidylproline (omega=180) [generic compartment 1]. Genes: HI_0574 or HI_0079 or HI_0699 or HI_0458 or HI_0713

Group: reactions without an EC number
